One subsystem of AGORA2 Cedecea davisae DSM 4568, a genome-scale metabolic model of Cedecea davisae DSM 4568, version 2.01: 11 reactions and 11 genes.

1. tRNA uracil 4-sulfurtransferase
   Adenylyl-[ThiS protein] + S-sulfanylcysteine-[IscS protein] + NADPH <=> AMP + HS-[IscS protein] + NADP+ + Thiocarboxy-[ThiS protein]  (cytosol)
   Genes: 566551.4.769_15.peg

2. Thiazole synthase
   1-deoxy-D-xylulose 5-phosphate + Iminoglycine + Thiocarboxy-[ThiS protein] <=> 2-[(2R,5Z)-2-Carboxy-4-methylthiazol-5(2H)-ylidene]ethyl phosphate + 2 H2O + H+ + [ThiS protein]  (cytosol)
   Genes: 566551.4.17.peg

3. thiazole phosphate synthesis
   ATP + L-cysteine + 1-deoxy-D-xylulose 5-phosphate + L-tyrosine => 4-Hydroxy-benzyl alcohol + 4-Methyl-5-(2-phosphoethyl)-thiazole + L-alanine + AMP + CO2 + H2O + H+ + Diphosphate  (cytosol)
   Genes: 566551.4.peg.17
   MetaNetX MNXR69971

4. thiamine-phosphate diphosphorylase, EC 2.5.1.3
   2-Methyl-4-amino-5-hydroxymethylpyrimidine diphosphate + 4-Methyl-5-(2-phosphoethyl)-thiazole + H+ => Diphosphate + Thiamin monophosphate  (cytosol)
   Genes: 566551.4.peg.20
   MetaNetX MNXR55960

5. thiamine-phosphate kinase, EC 2.7.4.16
   ATP + Thiamin monophosphate => ADP + Thiamine diphosphate  (cytosol)
   Genes: g.32230.CDS.86

6. Thiamine-phosphate diphosphorylase
   2-Methyl-4-amino-5-hydroxymethylpyrimidine diphosphate + 4-Methyl-5-[2-(phosphonooxy)ethyl]-1,3-thiazole-2-carboxylate + 2 H+ <=> CO2 + Diphosphate + Thiamin monophosphate  (cytosol)
   Genes: 566551.4.20_5.peg

7. thiamine kinase, EC 2.7.1.89
   ATP + Thiamin => ADP + H+ + Thiamin monophosphate  (cytosol)
   Genes: g.32230.CDS.1972

8. thiaminase, EC 3.5.99.2
   H2O + Thiamin => 4-Amino-5-hydroxymethyl-2-methylpyrimidine + 4-Methyl-5-(2-hydroxyethyl)-thiazole + H+  (cytosol)
   Genes: g.32230.CDS.149
   MetaNetX MNXR5106

9. hydroxymethylpyrimidine kinase (ATP), EC 2.7.1.49
   4-Amino-5-hydroxymethyl-2-methylpyrimidine + ATP => 4-Amino-2-methyl-5-phosphomethylpyrimidine + ADP + H+  (cytosol)
   Genes: 566551.4.peg.2721
   MetaNetX MNXR2985

10. phosphomethylpyrimidine kinase, EC 2.7.4.7
   4-Amino-2-methyl-5-phosphomethylpyrimidine + ATP => 2-Methyl-4-amino-5-hydroxymethylpyrimidine diphosphate + ADP  (cytosol)
   Genes: 566551.4.2721_18.peg
   MetaNetX MNXR69768

11. hydroxyethylthiazole kinase, EC 2.7.1.50
   4-Methyl-5-(2-hydroxyethyl)-thiazole + ATP => 4-Methyl-5-(2-phosphoethyl)-thiazole + ADP + H+  (cytosol)
   Genes: g.32230.CDS.2749
   MetaNetX MNXR2946

Subsystem: Thiamine metabolism